MapMan bin: Chromatin organisation > DNA methylation > RNA-directed DNA methylation (RdDM) pathway > RNA polymerase-V auxiliary factor (KTF1/SPT5L)
Species: Amborella trichopoda
Database: MapMan bin assignment (PLAZA 5.0)
Identifier: 12.5.1.5
Parent bin: Chromatin organisation > DNA methylation > RNA-directed DNA methylation (RdDM) pathway

Genes assigned to this bin (1):
- ATR0665G492
